Pathway: Mycolic acid biosynthesis - Staphylococcus kloosii
KEGG pathway skl00074
Organism: Staphylococcus kloosii (Prokaryotes > Bacteria > Bacilli > Staphylococcus)
Genes are placed on KEGG's reference pathway by orthology. The organism may not use every step.
Class: Metabolism > Lipid metabolism

Mycolic acids are alpha-alkyl, beta-hydroxy long-chain fatty acids, which are essential components of the cell walls of mycobacteria and related bacteria such as Nocardia and Rhodococcus. The structures of mycolic acids are composed of a meromycolic chain and an alpha-branch. Functional groups and carbon chain lengths vary depending on the genus, species and strain levels of bacteria. Corynebacteria also synthesize mycolic acids, called corynomycolic acids, which are shorter and less modified than mycobacterial mycolic acids. In mycobacteria, the biosynthetic pathway starts with de novo synthesis and elongation of fatty acids by FAS I and FAS II, respectively. FAS II products undergo further elongation, desaturation and modification to produce meromycolic acids, while carboxylation of very-long-chain acyl-CoA further elongated by FAS I yields carboxyacyl-CoA (alpha-branch). Mycolic beta-ketoester formed by condensation of the activated meromycolic chain and the carboxylated acyl chain, upon reduction, leads to the mature mycolate, TMM (trehalose monomycolate). Mycolyltransferase (Ag85) then catalyzes the transfer of a mycolate from TMM to the cell wall arabinogalactan and to other TMMs to form mAGP and TDM (trehalose dimycolate), respectively.

Reactions:
* Malonyl-CoA + Acyl-carrier protein => Malonyl-[acyl-carrier protein]. Malonyl-CoA + Acyl-carrier protein <=> CoA + Malonyl-[acyl-carrier protein] (R01626, EC 2.3.1.39). Catalysed by [acyl-carrier-protein] S-malonyltransferase: fabD (C7J89_09670).
* Apo-[acyl-carrier protein] => Acyl-carrier protein. CoA + Apo-[acyl-carrier protein] <=> Adenosine 3',5'-bisphosphate + Acyl-carrier protein (R01625, EC 2.7.8.7). Catalysed by holo-[acyl-carrier protein] synthase: C7J89_05585.

Other genes on the map:
* C7J89_09660: acyl carrier protein [K02078]
